IMP biosynthesis via salvage pathway in Luteimicrobium subarcticum

Class: Purine metabolism. Proteins placed by automatic annotation (unreviewed entries).

Sub-pathway: IMP from hypoxanthine
Step 1 of 1: hypoxanthine phosphoribosyltransferase (EC 2.4.2.8). Genes: CLV34_1420 (A0A2M8WSN7)
  IMP + diphosphate = hypoxanthine + 5-phospho-alpha-D-ribose 1-diphosphate [RHEA:17973]
  GMP + diphosphate = guanine + 5-phospho-alpha-D-ribose 1-diphosphate [RHEA:25424]
